Glycogen biosynthesis in Photobacterium indicum

Class: Glycan biosynthesis. Proteins placed by automatic annotation (unreviewed entries).

Member: glucose-1-phosphate adenylyltransferase (EC 2.7.7.27). Genes: glgC (C9J47_03100, A0A2T3LDW3)
  alpha-D-glucose 1-phosphate + ATP + H(+) = ADP-alpha-D-glucose + diphosphate [RHEA:12120]
Member: starch synthase (EC 2.4.1.21). Genes: glgA (C9J47_03105, A0A2T3LDW2)
  [(1->4)-alpha-D-glucosyl](n) + ADP-alpha-D-glucose = [(1->4)-alpha-D-glucosyl](n+1) + ADP + H(+) [RHEA:18189]
Other members. Genes: glgB (C9J47_04250, A0A2T3LEI7)
